DNA replication - Clostridium cochlearium
KEGG pathway ccoh03030
Organism: Clostridium cochlearium (Prokaryotes > Bacteria > Clostridia > Clostridium)
Genes are placed on KEGG's reference pathway by orthology. The organism may not use every step.
Class: Genetic Information Processing > Replication and repair

[Genes]
  polC_1 (SAMEA4530647_1088): DNA polymerase III PolC [K02342; EC 2.7.7.7]
  dnaE (SAMEA4530647_2191): DNA polymerase III DnaE [K02337; EC 2.7.7.7]
  polC_2 (SAMEA4530647_1089): DNA polymerase III PolC [K03763; EC 2.7.7.7]
  dnaX_1 (SAMEA4530647_0039): DNA polymerase III subunits gamma and tau [K02343; EC 2.7.7.7]
  dnaX_2 (SAMEA4530647_0077): DNA polymerase III subunit delta' [K02341; EC 2.7.7.7]
  holA (SAMEA4530647_1808): DNA polymerase III subunit delta [K02340; EC 2.7.7.7]
  dnaN (SAMEA4530647_0002): DNA polymerase III subunit beta [K02338; EC 2.7.7.7]
  dnaC_2 (SAMEA4530647_2464): replicative DNA helicase [K02314; EC 5.6.2.3]
  dnaG (SAMEA4530647_1777): DNA primase [K02316; EC 2.7.7.101]
  ssbB (SAMEA4530647_1448): single-strand DNA binding protein [K03111]
  ssb_2 (SAMEA4530647_2471): single-strand binding protein [K03111]
  rnhA (SAMEA4530647_0424): ribonuclease H [K03469; EC 3.1.26.4]
  rnhB (SAMEA4530647_1072): ribonuclease HII [K03470; EC 3.1.26.4]
  polA_2 (SAMEA4530647_1866): DNA polymerase I [K02335; EC 2.7.7.7]
  ligA (SAMEA4530647_2085): NAD-dependent DNA ligase LigA [K01972; EC 6.5.1.2]
